Pathway: Streptomycin biosynthesis - Pelotomaculum thermopropionicum
KEGG pathway pth00521
Organism: Pelotomaculum thermopropionicum (Prokaryotes > Bacteria > Clostridia > Pelotomaculum)
Derived from the reference map by orthology, which does not show that the pathway is active here.
Class: Metabolism > Biosynthesis of other secondary metabolites

dTDP-L-Rha biosynthesis, Glc-1P => dTDP-L-Rha (module M00793, complete in this genome)
(1) D-Glucose 1-phosphate => dTDP-glucose. dTTP + D-Glucose 1-phosphate <=> Diphosphate + dTDP-glucose (R02328, EC 2.7.7.24). Catalysed by glucose-1-phosphate thymidylyltransferase: RfbA (PTH_1078), RfbA (PTH_2579).
(2) dTDP-glucose => dTDP-4-oxo-6-deoxy-D-glucose. dTDP-glucose <=> dTDP-4-oxo-6-deoxy-D-glucose + H2O (R06513, EC 4.2.1.46). Catalysed by dTDP-glucose 4,6-dehydratase: RfbB (PTH_1081), RfbB (PTH_2578).
(3) dTDP-4-oxo-6-deoxy-D-glucose <=> dTDP-4-dehydro-beta-L-rhamnose (R06514, EC 5.1.3.13). Catalysed by dTDP-4-dehydrorhamnose 3,5-epimerase: RfbC (PTH_1079).
(4) dTDP-4-dehydro-beta-L-rhamnose => dTDP-L-rhamnose. dTDP-L-rhamnose + NADP+ <=> dTDP-4-dehydro-beta-L-rhamnose + NADPH + H+ (R02777, EC 1.1.1.133). Catalysed by dTDP-4-dehydrorhamnose reductase: RfbD (PTH_1080), RfbD (PTH_2577).

Further reactions
  D-Glucose 1-phosphate <=> D-Glucose 6-phosphate (R08639, EC 5.4.2.2). Catalysed by phosphomannomutase / phosphoglucomutase: ManB (PTH_0398).
  D-Glucose => D-Glucose 6-phosphate. ATP + D-Glucose <=> ADP + D-Glucose 6-phosphate (R00299, EC 2.7.1.2). Catalysed by glucokinase: NagC (PTH_2734).

Modules complete in this genome
  dTDP-L-Rha biosynthesis, Glc-1P => dTDP-L-Rha (M00793)
